AMP biosynthesis via de novo pathway in Spiroplasma tabanidicola

Class: Purine metabolism. Proteins placed by automatic annotation (unreviewed entries).

Sub-pathway: AMP from IMP
Step 1 of 2: adenylosuccinate synthase (EC 6.3.4.4). Genes: purA (STABA_v1c11000, A0A6I6C683)
  IMP + L-aspartate + GTP = N(6)-(1,2-dicarboxyethyl)-AMP + GDP + phosphate + 2 H(+) [RHEA:15753]
Step 2 of 2: adenylosuccinate lyase (EC 4.3.2.2). Genes: purB (STABA_v1c10990, A0A6I6CA67)
  N(6)-(1,2-dicarboxyethyl)-AMP = fumarate + AMP [RHEA:16853]
  (2S)-2-[5-amino-1-(5-phospho-beta-D-ribosyl)imidazole-4-carboxamido]succinate = 5-amino-1-(5-phospho-beta-D-ribosyl)imidazole-4-carboxamide + fumarate [RHEA:23920]
